Pathway: Biosynthesis of enediyne antibiotics - Frankia casuarinae
KEGG pathway fra01059
Organism: Frankia casuarinae (Prokaryotes > Bacteria > Actinomycetota > Frankia)
The steps and any description are KEGG's general ones. This genome's genes are matched to them by orthology.
Class: Metabolism > Metabolism of terpenoids and polyketides

Reactions:
* (S)-beta-Tyrosyl-[pcp] => (S)-3-Chloro-beta-tyrosyl-[pcp]. (S)-beta-Tyrosyl-[pcp] + FADH2 + Cl- + Oxygen + H+ <=> (S)-3-Chloro-beta-tyrosyl-[pcp] + FAD + 2 H2O (R11368, EC 1.14.19.-). Catalysed by FAD-dependent halogenase: Francci3_2465; flavin reductase: Francci3_3861.
* (R)-2-Aza-beta-tyrosyl-[pcp] => (R)-2-Aza-3-chloro-beta-tyrosyl-[pcp]. (R)-2-Aza-beta-tyrosyl-[pcp] + FADH2 + Cl- + Oxygen + H+ <=> (R)-2-Aza-3-chloro-beta-tyrosyl-[pcp] + FAD + 2 H2O (R11393, EC 1.14.19.-). Catalysed by FAD-dependent halogenase: Francci3_2465; flavin reductase: Francci3_3861.
